Phenylalanine metabolism - Sulfurifustis variabilis
KEGG pathway sva00360
Organism: Sulfurifustis variabilis (Prokaryotes > Bacteria > other Gammaproteobacteria > Sulfurifustis)
Projected from a reference pathway through KEGG orthologs, so not all of it need apply to this organism.
Class: Metabolism > Amino acid metabolism

Reactions
  trans-Cinnamate => cis-3-(3-Carboxyethenyl)-3,5-cyclohexadiene-1,2-diol. trans-Cinnamate + Oxygen + NADH + H+ <=> cis-3-(3-Carboxyethenyl)-3,5-cyclohexadiene-1,2-diol + NAD+ (R06783, EC 1.14.12.19). Catalysed by 3-phenylpropionate/trans-cinnamate dioxygenase ferredoxin reductase component: SVA_3652; 3-phenylpropionate/trans-cinnamate dioxygenase ferredoxin component: SVA_1580.
  Phenylpropanoate => cis-3-(Carboxy-ethyl)-3,5-cyclo-hexadiene-1,2-diol. Phenylpropanoate + Oxygen + NADH + H+ <=> cis-3-(Carboxy-ethyl)-3,5-cyclo-hexadiene-1,2-diol + NAD+ (R06782, EC 1.14.12.19). Catalysed by 3-phenylpropionate/trans-cinnamate dioxygenase ferredoxin reductase component: SVA_3652; 3-phenylpropionate/trans-cinnamate dioxygenase ferredoxin component: SVA_1580.
  Phenylpyruvate <=> L-Phenylalanine. L-Phenylalanine + 2-Oxoglutarate <=> Phenylpyruvate + L-Glutamate (R00694, EC 2.6.1.1, 2.6.1.9). Catalysed by aspartate aminotransferase: SVA_1679; histidinol-phosphate aminotransferase: SVA_0662, SVA_2073.
  D-Phenylalanine => Phenylpyruvate. D-Phenylalanine + H2O + Quinone <=> Phenylpyruvate + Ammonia + Hydroquinone (R01374, EC 1.4.5.1). Catalysed by D-amino-acid dehydrogenase: SVA_0777.
  D-Phenylalanine <=> Phenylpyruvate. D-Phenylalanine + 2-Oxoglutarate <=> Phenylpyruvate + D-Glutamate (R01582, EC 2.6.1.21). Catalysed by D-alanine transaminase: SVA_0174.
